superpathway of rosmarinic acid biosynthesis

Organism: Oropetium thomaeum
Source: OthomaeumCyc enzyme list, placed on PMN pathways by enzyme name (computationally predicted pathway/genome database)

Identifier: PWY-5071
Pathway class: Cinnamate Biosynthesis
Sub-pathways: rosmarinic acid biosynthesis II; rosmarinic acid biosynthesis I
Linked pathways: L-tyrosine -> L-tyrosine biosynthesis II
Expected taxonomic range: Tracheophyta
Expected taxonomic range: Tracheophyta
References: PMID 12482446, 12721853, 11943155, 5484678, 15284489, 16133208, 7948897

Summary (from the reference record of this pathway):
General background: This superpathway illustrates the metabolic steps of the rosmarinic acid biosynthesis. Rosmarinic acid (RA) is an ester of caffeic acid and 3,4-dihydrophenyllactic acid and is widely spread in species of the Lamiaceae and Boraginaceae [PMID 12482446] but also occurs in lower plants such as ferns and hornworts [PMID 12721853]. Beside rosmarinic acid its 3'-O-β-glucoside (rosmarinic acid 3'-O-β-glucoside) has been identified in the hornwort Anthoceros agrestis [PMID 16133208] accumulating up to 1% of the cell dry weight. Other rosmarinic acid derivatives of biological importance are lithospermic acid, a conjugate of rosmarinic acid and caffeic acid, and lithospermic acid B a dimer of rosmarinic acid [PMID 12482446]. The biosynthesis of rosmarinic acid has been extensively studied for two reasons. Rosmarinic acid has been shown to be a useful compound with regard to medicine virtue and as food additive. In addition, RA is considered as a preformed, constitutively accumulated compound involved in the defense against microbes. The other reason was the challenge to unravel the interesting biosynthesis consisting of two parallel biosynthetic pathways that have to be regulated in a coordinated manner [PMID 11943155]. About the pathway: RA biosynthesis has been first investigated in Mentha arvense and Mentha piperita [PMID 5484678] confirming the involvement of two parallel pathways for the making of rosmarinic acid. The metabolic origin for the formation of the two crucial compounds coumaroyl-CoA and 4-hydroxyphenyllactate was identified as L-phenylalanine and L-tyrosine, respectively. The most experimental support for the RA biosynthesis has been obtained from species of the Lamiaceae family (Coleus blumei, Anchusa officinalis) elucidating the detailed enzymatic steps resulting in the formation of RA (rosmarinic acid biosynthesis I) [PMID 12482446]. Coumaroyl-CoA is one of the essential components being used for the assembly of rosmarinic acid. It is derived from L-phenylalanine in three well characterized enzymatic steps in plants catalyzed by L-phenylalanine-ammonia-lyase (PAL), cinnamic acid 4-hydroxylase (C4H) and 4-coumaric acid-CoA ligase (4CL) (compare phenylpropanoid biosynthesis, initial reactions). The other metabolic branch contributing to the biosynthesis of RA originates from L-tyrosine resulting in the formation of 4-hydroxyphenyllactate (4HPL). The two moieties of the parallel pathways are connected by rosmarinic acid synthase (RAS) catalyzing a transesterification reaction. The RAS accepted caffeoyl-CoA and 3,4-dihydroxyphenyllactic acid (DHPL) resulting in the formation of rosmarinic acid. It should be noted that only the R(+)-stereoisomer of 3,4-dihydroxyphenyllactic acid is accepted by the RAS. On the other side 4-coumaroyl-CoA and either DHPL or its monohydroxylated isomer, 4-hydroxyphenyllactic acid (pHPL) was converted to their corresponding coumaroyl-hydroxyphenyllactates. The enzymatic capability of RAS and the precedent enzyme hydroxypuruvate reductase [PMID 15284489] to accept different substrates (mono- or dihydroxylated forms of phenyllactates/phenylacetates) prompted the proposition for a potential second biosynthetic route for RA (rosmarinic acid biosynthesis II). The enzyme catalyzing the entry step into this potential pathway is tyrosine hydroxylase (EC 1.14.16.2) and has been purified from Portulaca grandiflora. The formation of L-3,4-dihydroxyphenylalanine (DOPA) can also be accomplished by the action of polyphenol oxidases (EC 1.10.3.1) (e.g. [PMID 7948897]). It is not known precisely at what stage or order in the rosmarinic acid biosynthesis the two hydroxygroups in the 3- and 3'-position of the phenolic rings of 4-coumaroyl-4'-hydroxyphenyllactate are introduced. These two last steps are catalyzed by two separate cytochrome P450 dependent monooxygenases introducing hydroxyl groups to the 3- and 3'-position of 4-coumaroyl-4'-hydroxyphenyllactate [PMID 11943155]. Whereas the 3-hydroxylation of this hydroxycinnamic acid ester has been established the 3'-hydroxylation has yet to be fully characterized.

Reaction steps:
[rosmarinic acid biosynthesis II]
1. 5,6,7,8-tetrahydrobiopterin + L-tyrosine + dioxygen => L-dopa + 4a-hydroxy-L-erythro-5,6,7,8-tetrahydrobiopterin (EC 1.14.16.2; TYROSINE-3-MONOOXYGENASE-RXN)
   no enzyme is linked to this step in the database
2. L-dopa + 2-oxoglutarate <=> 3-(3,4-dihydroxyphenyl)pyruvate + L-glutamate (EC 2.6.1.49; 2.6.1.49-RXN)
   no enzyme is linked to this step in the database
3. 3-(3,4-dihydroxyphenyl)pyruvate + NAD(P)H + H+ => (R)-3-(3,4-dihydroxyphenyl)lactate + NAD(P)+ (EC 1.1.1.237; RXN-7632)
   enzyme: hydroxyphenyllactate dehydrogenase, encoded by Oropetium_20150105_21041, Oropetium_20150105_17802
4. (R)-3-(3,4-dihydroxyphenyl)lactate + (E)-caffeoyl-CoA => rosmarinate + coenzyme A (EC 2.3.1.140; RXN-7633)
   enzyme: rosmarinic acid synthase, encoded by Oropetium_20150105_26075
[rosmarinic acid biosynthesis I]
5. L-phenylalanine => trans-cinnamate + ammonium (EC 4.3.1.25, 4.3.1.24; PHENYLALANINE-AMMONIA-LYASE-RXN)
   enzyme: phenylalanine ammonia-lyase, encoded by Oropetium_20150105_04977
6. H+ + trans-cinnamate + dioxygen + NADPH => H2O + NADP+ + 4-coumarate (EC 1.14.13.11; TRANS-CINNAMATE-4-MONOOXYGENASE-RXN)
   enzyme: cinnamate 4-hydroxylase, encoded by Oropetium_20150105_18701, Oropetium_20150105_18702, Oropetium_20150105_11163, Oropetium_20150105_05443
7. 4-coumarate + coenzyme A + ATP => (E)-4-coumaroyl-CoA + AMP + diphosphate (EC 6.2.1.12; 4-COUMARATE--COA-LIGASE-RXN)
   enzyme: 4-coumarate--CoA ligase, encoded by Oropetium_20150105_00109, Oropetium_20150105_22629, Oropetium_20150105_15707, Oropetium_20150105_02176, Oropetium_20150105_18369, Oropetium_20150105_09151, Oropetium_20150105_19357
8. (R+)-3-(4-hydroxyphenyl)lactate + (E)-4-coumaroyl-CoA => 4-coumaroyl-4'-hydroxyphenyllactate + coenzyme A (EC 2.3.1.-; RXN-7626)
   no enzyme is linked to this step in the database
9. 4-coumaroyl-4'-hydroxyphenyllactate + a reduced [NADPH-hemoprotein reductase] + dioxygen => 4-coumaroyl-3',4'-dihydroxyphenyllactate + an oxidized [NADPH-hemoprotein reductase] + H2O (EC 1.14.14.-; RXN-7630)
   no enzyme is linked to this step in the database
10. 4-coumaroyl-3',4'-dihydroxyphenyllactate + a reduced [NADPH-hemoprotein reductase] + dioxygen => rosmarinate + an oxidized [NADPH-hemoprotein reductase] + H2O (EC 1.14.14.-; RXN-7631)
   no enzyme is linked to this step in the database
11. 4-coumaroyl-4'-hydroxyphenyllactate + a reduced [NADPH-hemoprotein reductase] + dioxygen => caffeoyl-4'-hydroxyphenyllactate + an oxidized [NADPH-hemoprotein reductase] + H2O (EC 1.14.14.-; RXN-7628)
   no enzyme is linked to this step in the database
   follows step 8
12. caffeoyl-4'-hydroxyphenyllactate + a reduced [NADPH-hemoprotein reductase] + dioxygen => rosmarinate + an oxidized [NADPH-hemoprotein reductase] + H2O (EC 1.14.14.-; RXN-7629)
   no enzyme is linked to this step in the database
13. L-tyrosine + 2-oxoglutarate <=> 3-(4-hydroxyphenyl)pyruvate + L-glutamate (EC 2.6.1.1, 2.6.1.57, 2.6.1.5, 2.6.1.27; TYROSINE-AMINOTRANSFERASE-RXN)
   enzyme: tyrosine aminotransferase, encoded by Oropetium_20150105_07286, Oropetium_20150105_09255
14. 3-(4-hydroxyphenyl)pyruvate + NAD(P)H + H+ => (R+)-3-(4-hydroxyphenyl)lactate + NAD(P)+ (EC 1.1.1.237; 1.1.1.222-RXN)
   enzyme: (R+)-3-(4-hydroxyphenyl)lactate:NADP+ oxidoreductase, encoded by Oropetium_20150105_21041, Oropetium_20150105_17802

Genes (17): Oropetium_20150105_21041, Oropetium_20150105_17802, Oropetium_20150105_26075, Oropetium_20150105_04977, Oropetium_20150105_18701, Oropetium_20150105_18702, Oropetium_20150105_11163, Oropetium_20150105_05443, Oropetium_20150105_00109, Oropetium_20150105_22629, Oropetium_20150105_15707, Oropetium_20150105_02176, Oropetium_20150105_18369, Oropetium_20150105_09151, Oropetium_20150105_19357, Oropetium_20150105_07286, Oropetium_20150105_09255
